Organism: Punica granatum
Source: MapMan bin assignment (PLAZA 5.0)

CDP-diacylglycerol synthase (2):
PGR004G1394, PGR142G4306

Phosphatidylglycerophosphate synthase (1):
PGR044G0584

Phosphatidylglycerophosphate phosphatase (1):
PGR142G4384

Phosphatidylglycerophosphate phosphatase (4):
PGR042G0654, PGR042G2439, PGR102G2991, PGR142G4198

MapMan bin: Lipid metabolism > glycerolipid biosynthesis > phosphatidylglycerol
Identifier: 5.2.7
Parent bin: Lipid metabolism > glycerolipid biosynthesis
Child terms with annotated genes: Lipid metabolism > glycerolipid biosynthesis > phosphatidylglycerol > CDP-diacylglycerol synthase (2); Lipid metabolism > glycerolipid biosynthesis > phosphatidylglycerol > phosphatidylglycerophosphate synthase (PGPS) (1); Lipid metabolism > glycerolipid biosynthesis > phosphatidylglycerol > phosphatidylglycerophosphate phosphatase (PGPP) (1); Lipid metabolism > glycerolipid biosynthesis > phosphatidylglycerol > phosphatidylglycerophosphate phosphatase (PTPMT) (4)
